Organism: Humulus lupulus
Source: HopCyc enzyme list, placed on PMN pathways by enzyme name (computationally predicted pathway/genome database)

Reactions in order:
1. an oxidized electron carrier + glycolate => a reduced two electron carrier + glyoxylate (EC 1.1.99.14)
   enzyme: glycolate dehydrogenase, encoded by 000547F.G8, 001078F.G24, 001078F.G23, 000547F.G4
2. acetyl-CoA + H2O + glyoxylate => H+ + (S)-malate + coenzyme A (EC 2.3.3.9)
   enzyme: malate synthase A, encoded by 006830F.G2, 002884F.G22, 005146F.G2, 005146F.G9, 000518F.G17, 002884F.G26

Genes (10): 000547F.G8, 001078F.G24, 001078F.G23, 000547F.G4, 006830F.G2, 002884F.G22, 005146F.G2, 005146F.G9, 000518F.G17, 002884F.G26

The pathway described above is: glycolate and glyoxylate degradation II

Identifier: GLYOXDEG-PWY
Synonyms: glyoxylate degradation
Pathway class: Glycolate Degradation
Evidence in the reference record: experimental

Summary (from the reference record of this pathway):
General background: Glycolate as an intermediate of the photorespiration pathway as well as glyoxylate an compound involved in the glyoxylate cycle are compounds that can branch off from those pathways. Both compounds are recycled as carbon and energy source in the glycolate and glyoxylate degradation (this pathway) which channels the metabolism towards the TCA cycle II (plants and fungi), the central component of carbohydrate metabolism. About the pathway: The two reactions of this pathway are embedded in other pathways as well (see photorespiration, glyoxylate cycle). The first step is catalyzed by glycolate dehydrogenase, the enzyme that oxidizes glycolate and forms glyoxylate. It has not been ruled out that the enzyme might be involved in other catalytic activities in vivo as well [PMID 14966218]. The second step is carried out by malate synthase, one of the key enzymes in the glyoxylate cycle. The enzyme has been identified in Arabidopsis and shown to be partially dispensable for lipid utilization and gluconeogenesis in Arabidopsis seedlings [PMID 15272001]. Usually the enzyme participates in storage lipid mobilization in germinating seeds and seedlings of higher plants by catalyzing the condensation of glyoxylate and acetyl coenzyme A to form malate [PMID 2914930].
